Fructose and mannose metabolism - Plautia stali symbiont
KEGG pathway psts00051
Organism: Plautia stali symbiont (Prokaryotes > Bacteria > Enterobacteria > unclassified Enterobacteriaceae)
Projected from a reference pathway through KEGG orthologs, so not all of it need apply to this organism.
Only part of this genome's gene assignments is listed here.
Class: Metabolism > Carbohydrate metabolism

GDP-Man biosynthesis, Fru-6P => GDP-Man (module M01000, complete in this genome):
1. D-Fructose 6-phosphate <=> D-Mannose 6-phosphate. D-Mannose 6-phosphate <=> D-Fructose 6-phosphate (R00772, EC 5.3.1.8). Catalysed by mannose-6-phosphate isomerase: E05_13280.
2. D-Mannose 6-phosphate <=> D-Mannose 1-phosphate (R01818, EC 5.4.2.8). Catalysed by phosphomannomutase: manB (E05_01340).
3. D-Mannose 1-phosphate => GDP-mannose. GTP + D-Mannose 1-phosphate <=> Diphosphate + GDP-mannose (R00885, EC 2.7.7.13). Catalysed by mannose-1-phosphate guanylyltransferase: manC (E05_49660).

Further reactions:
- D-Fructose => D-Fructose 6-phosphate. ATP + D-Fructose <=> ADP + D-Fructose 6-phosphate (R00760, EC 2.7.1.4). Catalysed by fructokinase: E05_38300.
- D-Fructose 6-phosphate => D-Fructose 1,6-bisphosphate. ATP + D-Fructose 6-phosphate <=> ADP + D-Fructose 1,6-bisphosphate (R00756, EC 2.7.1.11). Catalysed by 6-phosphofructokinase 1: E05_31770.
- D-Fructose 1,6-bisphosphate => D-Fructose 6-phosphate. D-Fructose 1,6-bisphosphate + H2O <=> D-Fructose 6-phosphate + Orthophosphate (R00762, EC 3.1.3.11). Catalysed by fructose-1,6-bisphosphatase II: E05_31860; fructose-1,6-bisphosphatase I: E05_18530.
- D-Fructose 1,6-bisphosphate <=> D-Glyceraldehyde 3-phosphate. D-Fructose 1,6-bisphosphate <=> Glycerone phosphate + D-Glyceraldehyde 3-phosphate (R01068, EC 4.1.2.13). Catalysed by fructose-bisphosphate aldolase, class II: fbaA (E05_39070), E05_43690; fructose-bisphosphate aldolase, class I: E05_03270.
- D-Glyceraldehyde 3-phosphate <=> Glycerone phosphate (R01015, EC 5.3.1.1). Catalysed by triosephosphate isomerase (TIM): tpiA (E05_31810).
- D-Fructose 1-phosphate <=> Glycerone phosphate + D-Glyceraldehyde (R02568, EC 4.1.2.13). Catalysed by fructose-bisphosphate aldolase, class II: fbaA, E05_43690; fructose-bisphosphate aldolase, class I: E05_03270.
- D-Fructose 1-phosphate => D-Fructose 1,6-bisphosphate. ATP + D-Fructose 1-phosphate <=> ADP + D-Fructose 1,6-bisphosphate (R13203, EC 2.7.1.56). Catalysed by 1-phosphofructokinase: E05_24030.
- D-Fructose => D-Fructose 1-phosphate. Protein N(pi)-phospho-L-histidine + D-Fructose <=> Protein histidine + D-Fructose 1-phosphate (R03232, EC 2.7.1.202). Catalysed by fructose PTS system EIIA component: E05_43660; fructose PTS system EIIB component: E05_43670; fructose PTS system EIIBC or EIIC component: E05_24040.
- D-Mannose => D-Mannose 6-phosphate. Protein N(pi)-phospho-L-histidine + D-Mannose <=> Protein histidine + D-Mannose 6-phosphate (R02630, EC 2.7.1.191). Catalysed by mannose PTS system EIIAB component: E05_15250; mannose PTS system EIIC component: manY (E05_15240); mannose PTS system EIID component: manZ (E05_15230).
- 2-(alpha-D-Mannosyl)-3-phosphoglycerate => 2-O-(alpha-D-Mannosyl)-D-glycerate. 2-(alpha-D-Mannosyl)-3-phosphoglycerate + H2O <=> 2-O-(alpha-D-Mannosyl)-D-glycerate + Orthophosphate (R05790, EC 3.1.3.70). Catalysed by mannosyl-3-phosphoglycerate phosphatase: E05_33780.
- alpha-D-Glucose <=> D-Fructose (R00878, EC 5.3.1.5). Catalysed by xylose isomerase: xylA (E05_28230).
- D-Allose => D-Allose 6-phosphate. ATP + D-Allose <=> ADP + D-Allose 6-phosphate (R03576, EC 2.7.1.55). Catalysed by allose kinase: E05_25830.
- D-Allulose 6-phosphate <=> D-Fructose 6-phosphate (R09031, EC 5.1.3.-). Catalysed by D-allulose-6-phosphate 3-epimerase: alsE (E05_25820), E05_27610.
- Mannitol <=> D-Fructose. Mannitol + NAD+ <=> D-Fructose + NADH + H+ (R00868, EC 1.1.1.11). Catalysed by D-arabinitol 4-dehydrogenase: E05_23030.
- D-Mannitol 1-phosphate <=> Mannitol. D-Mannitol 1-phosphate + H2O <=> Mannitol + Orthophosphate (R02167, EC 3.1.3.22). Catalysed by mannitol-1-/sugar-/sorbitol-6-phosphatase: yfbT (E05_23250); mannitol-1-/sugar-/sorbitol-6-/2-deoxyglucose-6-phosphatase: E05_12230.
- Mannitol => D-Mannitol 1-phosphate. Protein N(pi)-phospho-L-histidine + Mannitol <=> Protein histidine + D-Mannitol 1-phosphate (R02704, EC 2.7.1.197). Catalysed by mannitol PTS system EIICBA or EIICB component: E05_31930.

Modules complete in this genome:
- GDP-Man biosynthesis, Fru-6P => GDP-Man (M01000)
